A KEGG organism pathway
Organism: Stenomitos frigidus (Prokaryotes > Bacteria > Cyanobacteriota > Stenomitos)
The steps and any description are KEGG's general ones. This genome's genes are matched to them by orthology.
Only part of this genome's gene assignments is listed here.

[Reaction sequence 1 (genes listed for only part of it)]
1) D-Glucose 1-phosphate => dTDP-glucose. Reaction R02328.
2) dTDP-glucose => dTDP-4-oxo-6-deoxy-D-glucose. dTDP-glucose <=> dTDP-4-oxo-6-deoxy-D-glucose + H2O (R06513, EC 4.2.1.46). Catalysed by dTDP-glucose 4,6-dehydratase: rfbB (RBJ76_02870).
3) dTDP-4-oxo-6-deoxy-D-glucose <=> dTDP-4-dehydro-beta-L-rhamnose (R06514, EC 5.1.3.13). Catalysed by dTDP-4-dehydrorhamnose 3,5-epimerase: rfbC (RBJ76_02885), rfbC (RBJ76_07875).
4) dTDP-4-dehydro-beta-L-rhamnose => dTDP-L-rhamnose. Reaction R02777.

[Further reactions]
D-glycero-beta-D-manno-Heptose 1-phosphate => ADP-D-glycero-beta-D-manno-heptose. ATP + D-glycero-beta-D-manno-Heptose 1-phosphate <=> Diphosphate + ADP-D-glycero-beta-D-manno-heptose (R05644, EC 2.7.7.70). Catalysed by D-glycero-beta-D-manno-heptose 1-phosphate adenylyltransferase: rfaE2 (RBJ76_01940).
dTDP-4-oxo-6-deoxy-D-glucose => dTDP-4-amino-4,6-dideoxy-D-galactose. dTDP-4-amino-4,6-dideoxy-D-galactose + 2-Oxoglutarate <=> dTDP-4-oxo-6-deoxy-D-glucose + L-Glutamate (R04438, EC 2.6.1.59). Catalysed by dTDP-4-amino-4,6-dideoxygalactose transaminase: rffA (RBJ76_08330).
GDP-mannose => GDP-4-dehydro-6-deoxy-D-mannose. GDP-mannose <=> GDP-4-dehydro-6-deoxy-D-mannose + H2O (R00888, EC 4.2.1.47). Catalysed by GDPmannose 4,6-dehydratase: gmd (RBJ76_11535), gmd (RBJ76_25260).
UDP-N-acetyl-alpha-D-glucosamine <=> UDP-N-acetyl-D-mannosamine (R00420, EC 5.1.3.14). Catalysed by UDP-N-acetylglucosamine 2-epimerase (non-hydrolysing): wecB (RBJ76_06905).
D-Mannose 1-phosphate <=> GDP-mannose. GTP + D-Mannose 1-phosphate <=> Diphosphate + GDP-mannose (R00885, EC 2.7.7.13). Catalysed by mannose-1-phosphate guanylyltransferase: RBJ76_11290.
N-Acetyl-alpha-D-glucosamine 1-phosphate => UDP-N-acetyl-alpha-D-glucosamine. UTP + N-Acetyl-alpha-D-glucosamine 1-phosphate <=> Diphosphate + UDP-N-acetyl-alpha-D-glucosamine (R00416, EC 2.7.7.23). Catalysed by bifunctional UDP-N-acetylglucosamine pyrophosphorylase / glucosamine-1-phosphate N-acetyltransferase: glmU (RBJ76_25820).

The pathway described above: O-Antigen nucleotide sugar biosynthesis - Stenomitos frigidus
KEGG pathway sfri00541
Class: Metabolism > Glycan biosynthesis and metabolism

[Modules complete in this genome]
dTDP-L-Rha biosynthesis, Glc-1P => dTDP-L-Rha (M00793)
